Regulation of NF-kappa B signaling

Organism: Gallus gallus
Source: Reactome R-GGA-9758274

Inferred computationally, by protein orthology, from the curated human pathway; names of forms and residue numbers follow that pathway's proteins.

References, PMID: 24611065, 21094161, 34434197, 30778349, 9865693, 20300203, 32958760, 34269817, 31024544, 34977871, 22586649, 29158945

Part of: TAK1-dependent IKK and NF-kappa-B activation

Steps, following the curated links (steps without a link are placed after those that make their inputs), forming a cycle whose starting point here is arbitrary:

Reaction 1: NLRC5 binds IKBKB and CHUK
CWF19L1 [cytosol] + NLRC5 [cytosol] + IKBKB [cytosol] => CHUK:IKBKB:NLRC5 [endoplasmic reticulum membrane]
Positive regulators: USP14 [cytosol]
Inhibited by: K63polyUb-NLRC5 [cytosol]
Where:
  CHUK:IKBKB:NLRC5 = complex of CWF19L1, NLRC5, IKBKB
  K63polyUb-NLRC5: with ubiquitinylated lysine at 1178
References, PMID: 30945291, 26620909, 20610642, 20066092, 22473004, 20434986
Leads to: step 2

Reaction 2: TRAF2,6 ubiquitinates NLRC5
3 ubiquitin [cytosol] + CHUK:IKBKB:NLRC5 [endoplasmic reticulum membrane] => K63polyUb-NLRC5 [cytosol] + CWF19L1 [cytosol] + IKBKB [cytosol]
Enzyme or catalyst: TRAF2, TRAF6 [cytosol], ubiquitin-protein transferase activity (EC 6.3.2.19)
Where:
  ubiquitin = any of UBA52(1-76), ubiquitin (RPS27A), RPS27A(1-76)
  TRAF2, TRAF6 = any of TRAF2(2-501), TRAF6
References, PMID: 26620909, 20434986
Leads to: step 3

Reaction 3: USP14 deubiquitinates NLRC5
K63polyUb-NLRC5 + H2O => 3 ubiquitin + NLRC5
Takes place in: cytosol
Enzyme or catalyst: USP14, K63-linked deubiquitinase activity
References, PMID: 26620909, 20434986
Leads to: step 1

Reaction 4: LRRC14 binds IKBKB and CHUK
CWF19L1 + LRRC14 + IKBKB => CHUK:IKBKB:LRRC14
Takes place in: cytosol
Where:
  CHUK:IKBKB:LRRC14 = complex of CWF19L1, LRRC14, IKBKB
References, PMID: 27426725

Reaction 5: USP18 binds IKBKG within IKK complex
CHUK:IKBKB:IKBKG + USP41 => CHUK:IKBKB:IKBKG:USP18
Takes place in: cytosol
Where:
  CHUK:IKBKB:IKBKG = complex of CWF19L1, IKBKG, IKBKB
  CHUK:IKBKB:IKBKG:USP18 = complex of CHUK:IKBKB:IKBKG, USP41
References, PMID: 26240016, 23825189

Reaction 6: CASP8 cleaves N4BP1 at D424, D490
2 N4BP1 => N4BP1(1-424)
Takes place in: cytosol
Enzyme or catalyst: active caspase-8, cysteine-type peptidase activity (EC 3.4)
Where:
  active caspase-8 = complex of 2 Caspase-8 dimer
  Caspase-8 dimer = complex of CASP8(217-374), CASP8(385-479)
References, PMID: 32971525, 33654074
Follows, from another pathway: Caspase-8 processing within TLR4 complex (in Ligand-dependent caspase activation)

Reaction 7: NLRX1 binds CHUK:IKBKB:IKBKG
CHUK:IKBKB:IKBKG + K63polyUb-NLRX1 => CHUK:IKBKB:IKBKG:K63polyUb-NLRX1
Takes place in: cytosol
Where:
  K63polyUb-NLRX1: with ubiquitinylated lysine
  CHUK:IKBKB:IKBKG:K63polyUb-NLRX1 = complex of CHUK:IKBKB:IKBKG, K63polyUb-NLRX1
References, PMID: 21703540, 21703539, 33314068, 33525671, 30861394

Reaction 8: N4BP1 binds IKBKG
N4BP1 + IKBKG => IKBKG:N4BP1
Takes place in: cytosol
Inhibited by: active caspase-8
Where:
  IKBKG:N4BP1 = complex of N4BP1, IKBKG
References, PMID: 32971525, 33654074

Members (14): CASP8, CWF19L1, IKBKB, IKBKG, LRRC14, N4BP1, NLRC5, NLRX1, RPS27A, TRAF2, TRAF6, UBA52, USP14, USP41